Pathway: Pantothenate and CoA biosynthesis - Buceros rhinoceros silvestris (rhinoceros hornbill)
KEGG pathway brhi00770
Organism: Buceros rhinoceros silvestris (rhinoceros hornbill) (Eukaryotes > Animals > Birds > other Telluraves)
The steps and any description are KEGG's general ones. This genome's genes are matched to them by orthology.
Class: Metabolism > Metabolism of cofactors and vitamins

## Reactions
- (R)-4'-Phosphopantothenoyl-L-cysteine => Pantetheine 4'-phosphate. (R)-4'-Phosphopantothenoyl-L-cysteine <=> Pantetheine 4'-phosphate + CO2 (R03269, EC 4.1.1.36). Catalysed by phosphopantothenoylcysteine decarboxylase: PPCDC (104500488).
- L-Valine <=> 3-Methyl-2-oxobutanoic acid. L-Valine + 2-Oxoglutarate <=> 3-Methyl-2-oxobutanoic acid + L-Glutamate (R01214, EC 2.6.1.42). Catalysed by branched-chain amino acid aminotransferase: BCAT1 (104498106).
- L-Aspartate => beta-Alanine. L-Aspartate <=> beta-Alanine + CO2 (R00489, EC 4.1.1.11). Catalysed by sulfinoalanine decarboxylase / aspartate 1-decarboxylase: GADL1 (104489066).
- Pantothenate => D-4'-Phosphopantothenate. ATP + Pantothenate <=> ADP + D-4'-Phosphopantothenate (R03018, EC 2.7.1.33). Catalysed by type II pantothenate kinase: PANK2 (104489381), PANK1 (104492841), PANK3 (104502274).
- 3-Aminopropanal => beta-Alanine. 3-Aminopropanal + NAD+ + H2O <=> beta-Alanine + NADH + H+ (R00904, EC 1.2.1.3). Catalysed by aldehyde dehydrogenase (NAD+): ALDH2 (104492173), ALDH3A2 (104500253).
- Pantetheine 4'-phosphate <=> Dephospho-CoA. Dephospho-CoA + H2O <=> Pantetheine 4'-phosphate + AMP (R03036, EC 3.6.1.9). Catalysed by ectonucleotide pyrophosphatase/phosphodiesterase family member 1/3: ENPP3 (104488873), ENPP1 (104500843).
- CoA + Apo-[acyl-carrier protein] => Acyl-carrier protein + Adenosine 3',5'-bisphosphate. CoA + Apo-[acyl-carrier protein] <=> Adenosine 3',5'-bisphosphate + Acyl-carrier protein (R01625, EC 2.7.8.-). Catalysed by 4'-phosphopantetheinyl transferase: AASDHPPT (104496236).
- 5,6-Dihydrouracil => 3-Ureidopropionate. 5,6-Dihydrouracil + H2O <=> 3-Ureidopropionate (R02269, EC 3.5.2.2). Catalysed by dihydropyrimidinase: DPYS (104495732).
- 3-Ureidopropionate => beta-Alanine. 3-Ureidopropionate + H2O <=> beta-Alanine + CO2 + Ammonia (R00905, EC 3.5.1.6). Catalysed by beta-ureidopropionase: UPB1 (104500954).
- Pantetheine => Pantetheine 4'-phosphate. ATP + Pantetheine <=> ADP + Pantetheine 4'-phosphate (R02971, EC 2.7.1.33). Catalysed by type II pantothenate kinase: PANK2, PANK1, PANK3.
- Pantetheine => Pantothenate. Pantetheine + H2O <=> Pantothenate + Cysteamine (R02973, EC 3.5.1.92). Catalysed by pantetheine hydrolase: 104490011, 104498401.
- N-((R)-Pantothenoyl)-L-cysteine => (R)-4'-Phosphopantothenoyl-L-cysteine. ATP + N-((R)-Pantothenoyl)-L-cysteine <=> ADP + (R)-4'-Phosphopantothenoyl-L-cysteine (R04391, EC 2.7.1.33). Catalysed by type II pantothenate kinase: PANK2, PANK1, PANK3.
